Organism: Citrullus lanatus subsp. vulgaris cv. Charleston Gray
Source: WatermelonCyc enzyme list, placed on PMN pathways by enzyme name (computationally predicted pathway/genome database)

Reactions in order:
1. carbamate + 2 H+ => CO2 + ammonium (EC 4.2.1.104; spontaneous)
   follows step 3
2. CO2 + H2O <=> hydrogen carbonate + H+ (EC 4.2.1.1)
   enzyme: carbonic anhydrase, encoded by CLCG10G019920, CLCG10G019940, CLCG04G003730, CLCG04G009410, CLCG08G011710, CLCG03G002920, CLCG03G002940, CLCG03G002960, CLCG03G002970, CLCG03G008360, CLCG05G025330, CLCG10G009610, CLCG10G014200, CLCG10G018930
3. cyanate + hydrogen carbonate + H+ => carbamate + CO2 (EC 4.2.1.104)
   enzyme: cyanase, encoded by CLCG05G004140

Genes (15): CLCG10G019920, CLCG10G019940, CLCG04G003730, CLCG04G009410, CLCG08G011710, CLCG03G002920, CLCG03G002940, CLCG03G002960, CLCG03G002970, CLCG03G008360, CLCG05G025330, CLCG10G009610, CLCG10G014200, CLCG10G018930, CLCG05G004140

This is the pathway cyanate degradation

Identifier: CYANCAT-PWY
Synonyms: cyanate catabolism
Pathway class: Detoxification; Nitrogen Compound Metabolism
Evidence in the reference record: experimental

Summary (from the reference record of this pathway):
General background: The catabolic activities involved in the degradation of cyanate in plants correspond to the outlined pathway in microorganisms [PMID 12232176]. The first enzyme, catalyzing the hydratation of cyanate to form the intermediate carbamate and final products ammonia and carbon dioxide (former EC 4.3.99.1 has been changed to the present EC 4.2.1.104) has not yet been identified in Arabidopsis. The second step catalyzed by carbonic anhydrase (syn. carbonate dehydratase - EC 4.2.1.1) comprises the reversible hydration of CO2 to bicarbonate, a reaction underlying many diverse physiological processes [PMID 8673298]. About the pathway: Carbonic anhydrases (CA's) in plants are divided into three groups, α-CA, β-CA and γ-CA. Carbon anhydrases are zinc metalloenzymes representing one of the most abundant soluble proteins in leaves of higher plants. Although identified in the three domains of life: archaea, bacteria and plants, underlining their vital metabolic importance, none of the carbonic anhydrases have been characterized in plants on a biochemical basis. However, their various functions exceeding the mere detoxification of cyanate has been the late focus in research elucidating the catalytic function [PMID 12147257] and role of CA's in plant metabolism. To date eight α-CAs, six β-CAs [PMID 17407539] and three γ-CAs (plus two γ-CA like proteins) [PMID 15604675] [PMID 16407270] have been identified in Arabidopsis thaliana. The familie of β-CA, restricted to plants and other eucaryotes [PMID 8673298] has been found to be involved in maintaining the supply of CO2 for Rubisco in the chloroplast [PMID 1463847] [PMID 8029363] or as a cytosolic enzyme catalyzing bicarbonate synthesis to feed the PEP carboxylase [PMID 7520589]. Β-carbonic anhydrases are targeted toward chloroplast (βCA1, βCA5), cytosol (β-CA2, β-CA3), plasma membrane (β-CA4) and mitochondria (β-CA6). This targeting and specific induced expression of those genes indicates that β-CA's play particular roles in the various compartments, tissues and organs of plants [PMID 17407539]. The γ-CA's, including the γ-CA like proteins have been demonstrated to be part of the complex of mitochondrial complex I [PMID 15821992] forming one out of three subcomplexes, i.e. the spherical extra matrix domain [PMID 16407270].
